Pyruvate oxidation in Candidatus Korarchaeum cryptofilum OPF8

Genome GCF_000019605.1 (Other_Archaea); 5 of 10 orthologous groups present.

- PorA, Pyruvate:ferredoxin oxidoreductase or related 2-oxoacid:ferredoxin oxidoreductase, alpha subunit (COG0674; EC 1.2.7.1): KCR_RS06335 (WP_052568395.1, 410 aa), KCR_RS06510 (WP_289230755.1, 380 aa), KCR_RS06675 (WP_012309935.1, 408 aa)
  2 oxidized [2Fe-2S]-[ferredoxin] + pyruvate + CoA = 2 reduced [2Fe-2S]-[ferredoxin] + acetyl-CoA + CO2 + H(+)
- PorB, Pyruvate:ferredoxin oxidoreductase or related 2-oxoacid:ferredoxin oxidoreductase, beta subunit (COG1013; EC 1.2.7.1): KCR_RS06340 (WP_012309872.1, 326 aa), KCR_RS06515 (WP_012309906.1, 281 aa), KCR_RS06680 (WP_012309936.1, 295 aa)
  2 oxidized [2Fe-2S]-[ferredoxin] + pyruvate + CoA = 2 reduced [2Fe-2S]-[ferredoxin] + acetyl-CoA + CO2 + H(+)
- PorG, Pyruvate:ferredoxin oxidoreductase or related 2-oxoacid:ferredoxin oxidoreductase, gamma subunit (COG1014; EC 1.2.7.1): KCR_RS00385 (WP_012308728.1, 200 aa), KCR_RS06330 (WP_012309869.1, 202 aa), KCR_RS06525 (WP_012309908.1, 182 aa), KCR_RS07985 (WP_012310168.1, 197 aa)
  2 oxidized [2Fe-2S]-[ferredoxin] + pyruvate + CoA = 2 reduced [2Fe-2S]-[ferredoxin] + acetyl-CoA + CO2 + H(+)
- PorD, Pyruvate:ferredoxin oxidoreductase or related 2-oxoacid:ferredoxin oxidoreductase, delta subunit (COG1144; EC 1.2.7.1): KCR_RS06670 (WP_012309934.1, 89 aa), KCR_RS08540 (WP_012309870.1, 91 aa)
  2 oxidized [2Fe-2S]-[ferredoxin] + pyruvate + CoA = 2 reduced [2Fe-2S]-[ferredoxin] + acetyl-CoA + CO2 + H(+)
- PflD, Pyruvate-formate lyase (COG1882; EC 2.3.1.54): KCR_RS02655 (WP_012309167.1, 817 aa)
  formate + acetyl-CoA = pyruvate + CoA
Not found in this genome: AcoB (COG0022), AceF (COG0508), AcoA (COG1071), AceE (COG2609), PDC1 (COG3961)
